Carbohydrates and related molecules in Beijerinckia indica subsp indica ATCC 9039
Subsystem of EMBL GEMs Beijerinckia indica subsp indica ATCC 9039, a genome-scale metabolic model of Beijerinckia indica subsp indica ATCC 9039. It holds 5 reactions and 2 genes.
The model file names no subsystems; reactions are grouped by the subsystem or pathway that their identifiers have in BiGG, VMH, KEGG or MetaCyc, so a group may be only a fragment of its pathway.

- H2O + NAD+ + Aminoacetaldehyde → Glycine + H+ + NADH in the cytosol. Aldehyde dehydrogenase  aminoacetaldehyde  NAD, no gene assigned.
- H2O + NAD+ + Hexanal → 2 H+ + Hexanoate (n-C6:0) + NADH in the cytosol. Aldehyde dehydrogenase  hexanal  NAD (EC 1.2.1.3, 1.2.1.36, 1.2.1.48), no gene assigned.
- 2 Glyoxylate + H+ → CO2 + 2 Hydroxy 3 oxopropanoate in the cytosol. Glyoxalate carboligase (EC 4.1.1.47), no gene assigned.
- (R)-Glycerate + NAD+ ⇌ H+ + NADH + 2 Hydroxy 3 oxopropanoate in the cytosol. 2 hydroxy 3 oxopropionate reductase  NAD (EC 1.1.1, 1.1.1.60), encoded by WP_012384773.1.
- Beta D glucose 6 phosphate ⇌ Beta D Glucose 1 phosphate in the cytosol. B phosphoglucomutase (EC 5.4.2.6), encoded by WP_012383176.1.